Pentose phosphate pathway in Anaeromicropila populeti

Class: Carbohydrate degradation. Proteins placed by automatic annotation (unreviewed entries).

Sub-pathway: D-glyceraldehyde 3-phosphate and beta-D-fructose 6-phosphate from D-ribose 5-phosphate and D-xylulose 5-phosphate (non-oxidative stage)
Step 2 of 3: transaldolase (EC 2.2.1.2). Genes: tal (SAMN05661086_03079, A0A1I6L652)
  D-sedoheptulose 7-phosphate + D-glyceraldehyde 3-phosphate = D-erythrose 4-phosphate + beta-D-fructose 6-phosphate [RHEA:17053]
